Organism: Helianthus annuus
Source: MapMan bin assignment (PLAZA 5.0)

Genes assigned to this bin (2):
- HanXRQChr10g0319081
- HanXRQChr14g0456901

MapMan bin: Protein biosynthesis > ribosome biogenesis > large ribosomal subunit (LSU) > LSU processome > pre-60S ribosomal subunit nuclear assembly > assembly factor (NOP15)
Identifier: 17.1.2.2.1.7
Parent bin: Protein biosynthesis > ribosome biogenesis > large ribosomal subunit (LSU) > LSU processome > pre-60S ribosomal subunit nuclear assembly
